KDO(2)-lipid A biosynthesis in Bordetella pertussis 18323

Class: Glycolipid biosynthesis. Proteins placed by automatic annotation (unreviewed entries).

Other members. Genes: acpP (BN118_2647, A0A0T7CRA6)
